Pathway: Fluid shear stress and atherosclerosis - Mus pahari (shrew mouse)
KEGG pathway mpah05418
Organism: Mus pahari (shrew mouse) (Eukaryotes > Animals > Mammals > Rodents)
Derived from the reference map by orthology, which does not show that the pathway is active here.
Class: Human Diseases > Cardiovascular disease

[Interactions and regulation (reference wiring, genes placed by orthology)]
  Tetrahydrobiopterin is linked to Nos3 (relation type not given).
  Nos3 activates Nitric oxide.
  Heparan sulfate/Chondroitin sulfate/Hyaluronate binds Gpc1 group (Gpc1, Sdc1, Sdc2, Sdc4).
  Gpc1 group indirectly activates the complex of Nos3 + Cav1/Cav2/Cav3 + Calm1 group (Calm1, Calml4, Calml3, Calm2, Calm3, 110334182 [CALM]) + Hsp90aa1/Hsp90b1.
  Calcium cation indirectly activates Nos3.
  Keap1 dissociates from Nfe2l2.
  Nfe2l2 induces expression of Hmox1, Mgst1 group (Mgst1, Gsto2, Gsto1, Gstm3, Mgst2, Mgst3, 110319755 [GST], 110320060 [GST], 110320061 [GST], 110320062 [GST], 110320064 [GST], 110320222 [GST], 110320468 [GST], 110322134 [GST], 110322139 [GST], 110326404 [GST], 110326405 [GST], 110326406 [GST], 110326652 [GST], 110327672 [GST], 110328389 [GST], 110328983 [GSTP], 110332920 [GSTP], 110335587 [GSTP]), Nqo1, Sqstm1, Txn/Txn2, Nos3, Nppc, Ass1, Thbd and Plat.
  Pecam1 indirectly activates Pik3ca group (Pik3ca, Pik3cd, Pik3cb, Pik3r3, Pik3r1, Pik3r2).
  Pik3ca group indirectly activates Akt2/Akt3/Akt1 and Itga2b/Itgav/Itgb3.
  Akt2/Akt3/Akt1 activates Nos3 by phosphorylation.
  Itga2b/Itgav/Itgb3 activates Src.
  Src activates Ptk2 by phosphorylation.
  Ptk2 indirectly activates Akt2/Akt3/Akt1.
  Ptk2 activates Arhgef2.
  Arhgef2 activates Rhoa/110326378 [RHOA].
  Rhoa/110326378 [RHOA] activates Actb/Actg1.
  The complex of Cdh5 + Kdr + Ctnnb1 indirectly activates Prkaa2/Prkaa1 and Pik3ca group.
  Map2k5 activates Mapk7 by phosphorylation.
  Mapk7 activates Nfe2l2 by phosphorylation.
  Mef2a/Mef2c induces expression of Klf2.
  Klf2 induces expression of Hmox1, Mgst1 group, Nqo1, Sqstm1, Txn/Txn2, Nos3, Nppc, Ass1, Thbd and Plat.
  Klf2 binds Nfkb1/Rela.
  Nfkb1/Rela induces expression of Mmp2/Mmp9, 110315092 [CTSL] group (110315092 [CTSL], 110333669 [CTSL], 110333923 [CTSL], 110333924 [CTSL], 110333975 [CTSL]), 110331924 [CCL2]/110332475 [CCL2], Vcam1, Icam1, Sele, Tnf, Il1a/Il1b, Ifng, Pdgfa/Pdgfb, Edn1 and Vegfa.
  Nfe2l2 indirectly activates Dusp1.
  Dusp1 inhibits Mapk8/Mapk10/Mapk9 and Mapk11 group (Mapk11, Mapk12, Mapk13, Mapk14) by phosphorylation.
  Mapk11 group activates Fos/Jun by phosphorylation.
  Fos/Jun induces expression of Mmp2/Mmp9, 110315092 [CTSL] group, 110331924 [CCL2]/110332475 [CCL2], Vcam1, Icam1, Sele, Tnf, Il1a/Il1b, Ifng, Pdgfa/Pdgfb, Edn1 and Vegfa.
  Mapk8/Mapk10/Mapk9 activates Fos/Jun by phosphorylation.
  The complex of Cdh5 + Pecam1 + Kdr indirectly activates Itgav/Itgb3.
  Itgav/Itgb3 indirectly activates Nfkb1/Rela.
  Tnfrsf1a indirectly activates Map3k7 and Map3k5.
  Map3k7 activates Ikbkg/Chuk/Ikbkb by phosphorylation.
  Ikbkg/Chuk/Ikbkb indirectly activates Nfkb1/Rela.
  Map3k5 activates Map2k4/Map2k7 and Map2k4/Map2k6 by phosphorylation.
  Map2k4/Map2k6 activates Mapk11 group by phosphorylation.
  Map2k4/Map2k7 activates Mapk8/Mapk10/Mapk9 by phosphorylation.
  Il1r1/Il1r2 indirectly activates Map3k7 and Map3k5.
  Tp53 binds Sumo1 group (Sumo1, Sumo3, Sumo2, 110316665 [SUMO], 110317775 [SUMO], 110320149 [SUMO], 110323326 [SUMO], 110325844 [SUMO], 110328120 [SUMO], 110338737 [SUMO], 110338957 [SUMO]).
  Bmp4 activates Bmpr2 group (Bmpr2, Acvr2a, Acvr2b, Acvr1, Bmpr1a, Bmpr1b).
  Bmpr2 group indirectly activates the complex of Nox1 + 110337603 [CYBA] + Ncf1 + Ncf2 + Rac1/Rac2/Rac3.
  The complex of Nox1 + 110337603 [CYBA] + Ncf1 + Ncf2 + Rac1/Rac2/Rac3 indirectly activates Superoxide.
  Peroxynitrite indirectly activates Prkcz.
  Prkcz inhibits Mapk7 by phosphorylation.
  Prkcz binds Pias4.
  The complex of Pias4 + Prkcz activates the complex of Tp53 + Sumo1 group.
  Tp53 indirectly inhibits Bcl2.

[Genes]
  Nqo1 (110337573): NAD(P)H dehydrogenase [quinone] 1 [K00355; EC 1.6.5.2]
  Hmox1 (110336229): heme oxygenase 1 [K00510; EC 1.14.14.18]
  Mgst1 (110316996): LOW QUALITY PROTEIN: microsomal glutathione S-transferase 1 [K00799; EC 2.5.1.18]
  Gsto2 (110317390): glutathione S-transferase omega-2 [K00799; EC 2.5.1.18]
  Gsto1 (110317397): glutathione S-transferase omega-1 isoform X1 [K00799; EC 2.5.1.18]
  110319755: glutathione S-transferase Mu 7 isoform X1 [K00799; EC 2.5.1.18]
  Gstm3 (110319963): glutathione S-transferase Mu 3 isoform X1 [K00799; EC 2.5.1.18]
  110320060: glutathione S-transferase Mu 1 isoform X1 [K00799; EC 2.5.1.18]
  110320061: glutathione S-transferase Mu 2 isoform X1 [K00799; EC 2.5.1.18]
  110320062: glutathione S-transferase Mu 1 isoform X1 [K00799; EC 2.5.1.18]
  110320064: glutathione S-transferase Mu 3 [K00799; EC 2.5.1.18]
  110320222: glutathione S-transferase Mu 2-like isoform X1 [K00799; EC 2.5.1.18]
  110320468: glutathione S-transferase Mu 1-like isoform X1 [K00799; EC 2.5.1.18]
  Mgst2 (110320770): microsomal glutathione S-transferase 2 [K00799; EC 2.5.1.18]
  110322134: glutathione S-transferase A3 [K00799; EC 2.5.1.18]
  110322139: glutathione S-transferase alpha-3 [K00799; EC 2.5.1.18]
  Mgst3 (110322363): microsomal glutathione S-transferase 3 [K00799; EC 2.5.1.18]
  110326404: glutathione S-transferase theta-2 isoform X1 [K00799; EC 2.5.1.18]
  110326405: glutathione S-transferase theta-1 isoform X1 [K00799; EC 2.5.1.18]
  110326406: glutathione S-transferase theta-4 [K00799; EC 2.5.1.18]
  110326652: glutathione S-transferase theta-3 isoform X1 [K00799; EC 2.5.1.18]
  110327672: glutathione S-transferase A4 [K00799; EC 2.5.1.18]
  110328389: glutathione S-transferase A2 [K00799; EC 2.5.1.18]
  Pik3ca (110319750): phosphatidylinositol 4,5-bisphosphate 3-kinase catalytic subunit alpha isoform isoform X1 [K00922; EC 2.7.1.153]
  Pik3cd (110323448): phosphatidylinositol 4,5-bisphosphate 3-kinase catalytic subunit delta isoform isoform X1 [K00922; EC 2.7.1.153]
  Pik3cb (110327251): phosphatidylinositol 4,5-bisphosphate 3-kinase catalytic subunit beta isoform isoform X1 [K00922; EC 2.7.1.153]
  Plat (110336411): tissue-type plasminogen activator [K01343; EC 3.4.21.68]
  110315092: cathepsin Q-like [K01365; EC 3.4.22.15]
  110333669: cathepsin L1 [K01365; EC 3.4.22.15]
  110333923: cathepsin 7 [K01365; EC 3.4.22.15]
  110333924: cathepsin 7-like [K01365; EC 3.4.22.15]
  110333975: cathepsin M-like isoform X1 [K01365; EC 3.4.22.15]
  Mmp2 (110337240): 72 kDa type IV collagenase [K01398; EC 3.4.24.24]
  Mmp9 (110318332): matrix metalloproteinase-9 isoform X1 [K01403; EC 3.4.24.35]
  Ass1 (110318237): argininosuccinate synthase [K01940; EC 6.3.4.5]
  Ctnnb1 (110328516): catenin beta-1 isoform X1 [K02105]
  Bcl2 (110321591): apoptosis regulator Bcl-2 [K02161]
  Calm1 (110324261): calmodulin [K02183]
  Calml4 (110328293): calmodulin-like protein 4 isoform X1 [K02183]
  Calml3 (110334170): calmodulin-like protein 3 [K02183]
  110334182: calmodulin-4 [K02183]
  Calm2 (110336102): calmodulin isoform X1 [K02183]
  Calm3 (110336466): calmodulin [K02183]
  Nfkb1 (110319789): nuclear factor NF-kappa-B p105 subunit isoform X1 [K02580]
  Pik3r3 (110322865): phosphatidylinositol 3-kinase regulatory subunit gamma isoform X1 [K02649]
  Pik3r1 (110328811): phosphatidylinositol 3-kinase regulatory subunit alpha isoform X1 [K02649]
  Pik3r2 (110336420): phosphatidylinositol 3-kinase regulatory subunit beta [K02649]
  Tnf (110335791): tumor necrosis factor isoform X1 [K03156]
  Tnfrsf1a (110316225): tumor necrosis factor receptor superfamily member 1A [K03158]
  Txn (110323466): thioredoxin [K03671]
  Txn2 (110335007): thioredoxin, mitochondrial [K03671]
  Thbd (110318522): thrombomodulin [K03907]
  Hsp90aa1 (110324187): heat shock protein HSP 90-alpha [K04079]
  Pdgfa (110312881): platelet-derived growth factor subunit [K04359]
  Fos (110324365): proto-oncogene c-Fos isoform X1 [K04379]
  Il1a (110319393): interleukin-1 alpha [K04383]
  Il1r1 (110321407): interleukin-1 receptor type 1 [K04386]
  Il1r2 (110322453): interleukin-1 receptor type 2 [K04387]
  Rac1 (110339030): ras-related C3 botulinum toxin substrate 1 isoform X1 [K04392]
  Map3k5 (110337870): mitogen-activated protein kinase kinase kinase 5 isoform X1 [K04426; EC 2.7.11.25]
  Map3k7 (110338656): mitogen-activated protein kinase kinase kinase 7 isoform X1 [K04427; EC 2.7.11.25]
  Map2k4 (110331563): dual specificity mitogen-activated protein kinase kinase 4 isoform X1 [K04430; EC 2.7.12.2]
  Map2k7 (110336400): dual specificity mitogen-activated protein kinase kinase 7 isoform X1 [K04431; EC 2.7.12.2]
  Map2k6 (110331335): dual specificity mitogen-activated protein kinase kinase 6 [K04433; EC 2.7.12.2]
  Mapk8 (110325466): mitogen-activated protein kinase 8 isoform X1 [K04440; EC 2.7.11.24]
  Mapk10 (110330449): mitogen-activated protein kinase 10 isoform X1 [K04440; EC 2.7.11.24]
  Mapk9 (110332652): mitogen-activated protein kinase 9 isoform X1 [K04440; EC 2.7.11.24]
  Mapk11 (110334495): mitogen-activated protein kinase 11 isoform X1 [K04441; EC 2.7.11.24]
  Mapk12 (110334829): mitogen-activated protein kinase 12 isoform X1 [K04441; EC 2.7.11.24]
  Mapk13 (110337896): mitogen-activated protein kinase 13 [K04441; EC 2.7.11.24]
  Mapk14 (110337946): mitogen-activated protein kinase 14 isoform X1 [K04441; EC 2.7.11.24]
  Jun (110323252): transcription factor AP-1 [K04448]
  Tp53 (110331731): cellular tumor antigen p53 isoform X1 [K04451]
  Mef2c (110329159): myocyte-specific enhancer factor 2C isoform X1 [K04454]
  Akt2 (110317258): RAC-beta serine/threonine-protein kinase isoform X1 [K04456; EC 2.7.11.1]
  Akt3 (110322284): RAC-gamma serine/threonine-protein kinase [K04456; EC 2.7.11.1]
  Akt1 (110324386): RAC-alpha serine/threonine-protein kinase isoform X1 [K04456; EC 2.7.11.1]
  Map2k5 (110327468): dual specificity mitogen-activated protein kinase kinase 5 isoform X1 [K04463; EC 2.7.12.2]
  Mapk7 (110331679): mitogen-activated protein kinase 7 isoform X1 [K04464; EC 2.7.11.24]
  Chuk (110334538): inhibitor of nuclear factor kappa-B kinase subunit alpha [K04467; EC 2.7.11.10]
  110326378: transforming protein RhoA-like isoform X1 [K04513]
  Rhoa (110327907): transforming protein RhoA isoform X1 [K04513]
  Il1b (110319321): interleukin-1 beta isoform X1 [K04519]
  Bmp4 (110325391): bone morphogenetic protein 4 [K04662]
  Acvr2a (110318164): activin receptor type-2A isoform X1 [K04670; EC 2.7.11.30]
  Bmpr2 (110321925): bone morphogenetic protein receptor type-2 [K04671; EC 2.7.11.30]
  Bmpr1a (110325344): bone morphogenetic protein receptor type-1A [K04673; EC 2.7.11.30]
  Acvr1 (110317764): activin receptor type-1 isoform X1 [K04675; EC 2.7.11.30]
  Ifng (110326932): interferon gamma [K04687]
  Rela (110317041): transcription factor p65 [K04735]
  Trpv4 (110339055): transient receptor potential cation channel subfamily V member 4 isoform X1 [K04973]
  Kdr (110330463): vascular endothelial growth factor receptor 2 [K05098; EC 2.7.10.1]
  Vegfa (110335444): vascular endothelial growth factor [K05448]
  Nfe2l2 (110318263): nuclear factor erythroid 2-related factor 2 isoform X1 [K05638]
  Actb (110313074): actin, cytoplasmic 1 [K05692]
  Actg1 (110331106): actin, cytoplasmic 2 [K05692]
  Src (110317793): proto-oncogene tyrosine-protein kinase Src isoform X1 [K05704; EC 2.7.10.2]
  Ptk2 (110334478): focal adhesion kinase 1 isoform X1 [K05725; EC 2.7.10.2]
  Sdc1 (110324352): syndecan-1 isoform X1 [K06257]
  Cav1 (110315910): caveolin-1 [K06278]
  Pecam1 (110331583): platelet endothelial cell adhesion molecule isoform X1 [K06471]
  Itga2b (110331902): integrin alpha-IIb [K06476]
  Itgav (110318229): integrin alpha-V isoform X1 [K06487]
  Icam1 (110327515): intercellular adhesion molecule 1 [K06490]
  Itgb3 (110331915): integrin beta-3 [K06493]
  Sele (110322592): E-selectin [K06494]
  Vcam1 (110319965): vascular cell adhesion protein 1 isoform X1 [K06527]
  Cdh5 (110337332): cadherin-5 [K06533]
  Prkaa2 (110323060): 5'-AMP-activated protein kinase catalytic subunit alpha-2 isoform X1 [K07198; EC 2.7.11.31]
  Prkaa1 (110328784): 5'-AMP-activated protein kinase catalytic subunit alpha-1 isoform X1 [K07198; EC 2.7.11.31]
  Ikbkb (110336182): inhibitor of nuclear factor kappa-B kinase subunit beta isoform X1 [K07209; EC 2.7.11.10]
  Ikbkg (110313464): NF-kappa-B essential modulator isoform X1 [K07210]
  Rac2 (110334678): ras-related C3 botulinum toxin substrate 2 isoform X1 [K07860]
  Rac3 (110331528): ras-related C3 botulinum toxin substrate 3 isoform X1 [K07861]
  Nox1 (110313286): NADPH oxidase 1 [K08008]
  110337603: cytochrome b-245 light chain isoform X1 [K08009]
  Ncf2 (110321813): neutrophil cytosol factor 2 isoform X1 [K08010]
  Ncf1 (110312979): neutrophil cytosol factor 1 isoform X1 [K08011]
  Gpc1 (110321760): glypican-1 [K08107]
  Mef2a (110338198): myocyte-specific enhancer factor 2A isoform X1 [K09260]
  Hsp90b1 (110326056): endoplasmin [K09487]
  Keap1 (110327787): kelch-like ECH-associated protein 1 [K10456]
  110316665: small ubiquitin-related modifier 2-like isoform X1 [K12160]
  110317775: small ubiquitin-related modifier 2-like isoform X1 [K12160]
  110320149: LOW QUALITY PROTEIN: small ubiquitin-related modifier 1-like [K12160]
  Sumo1 (110321924): LOW QUALITY PROTEIN: small ubiquitin-related modifier 1 [K12160]
  110323326: small ubiquitin-related modifier 2-like [K12160]
  110325844: small ubiquitin-related modifier 2-like isoform X1 [K12160]
  Sumo3 (110326267): small ubiquitin-related modifier 3 isoform X1 [K12160]
  110328120: small ubiquitin-related modifier 2-like isoform X1 [K12160]
  Sumo2 (110332105): small ubiquitin-related modifier 2 isoform X1 [K12160]
  110338737: small ubiquitin-related modifier 2-like isoform X1 [K12160]
  110338957: small ubiquitin-related modifier 2-like [K12160]
  Nppc (110322441): C-type natriuretic peptide [K12336]
  Arhgef2 (110319838): rho guanine nucleotide exchange factor 2 isoform X1 [K12791]
  Cav2 (110315911): caveolin-2 [K12958]
  Cav3 (110317056): caveolin-3 [K12959]
  Nos3 (110315110): nitric oxide synthase, endothelial isoform X1 [K13242; EC 1.14.13.39]
  Bmpr1b (110319737): bone morphogenetic protein receptor type-1B isoform X1 [K13578; EC 2.7.11.30]
  Acvr2b (110327239): activin receptor type-2B isoform X1 [K13596; EC 2.7.11.30]
  Sqstm1 (110331598): sequestosome-1 isoform X1 [K14381]
  110331924: C-C motif chemokine 2 [K14624]
  110332475: C-C motif chemokine 12 [K14624]
  Pias4 (110326368): E3 SUMO-protein ligase PIAS4 [K16065; EC 2.3.2.27]
  Sdc2 (110334725): syndecan-2 [K16336]
  Sdc4 (110318807): syndecan-4 [K16338]
  Edn1 (110334180): endothelin-1 [K16366]
  Pdgfb (110334927): platelet-derived growth factor subunit [K17386]
  Klf2 (110336697): Krueppel-like factor 2 [K17845]
  Prkcz (110322937): protein kinase [K18952; EC 2.7.11.13]
  Dusp1 (110337954): dual specificity protein phosphatase 1 [K21278; EC 3.1.3.16, 3.1.3.48]
  110328983: glutathione S-transferase P 1-like [K23790; EC 2.5.1.18]
  110332920: glutathione S-transferase P-like [K23790; EC 2.5.1.18]
  110335587: glutathione S-transferase P 2 [K23790; EC 2.5.1.18]
